KBase model GCF_001705175.1: Lysine biosynthesis
Organism: Flavobacterium anhuiense
9 reactions and 6 genes.
The model file names no subsystems; reactions are grouped by the subsystem or pathway that their identifiers have in BiGG, VMH, KEGG or MetaCyc, so a group may be only a fragment of its pathway.

reaction | equation | compartment | EC | gene rule | PMID
N6-(L-1,3-Dicarboxypropyl)-L-lysine:NADP+ oxidoreductase | H2O + NADP + Saccharopine <=> NADPH + L-Glutamate + H+ + 2-Aminoadipate 6-semialdehyde | cytosol | 1.5.1.10 | BB050_RS06160 | -
LL-2,6-Diaminoheptanedioate 2-epimerase | LL-2,6-Diaminopimelate <=> meso-2,6-Diaminopimelate | cytosol | 5.1.1.7 | dapF | -
UDP-N-acetylmuramoyl-L-alanyl-D-glutamate:(L)-meso-2,6-diaminoheptanedioate gamma-ligase (ADP-forming) | ATP + meso-2,6-Diaminopimelate + UDP-N-acetylmuramoyl-L-alanyl-D-glutamate => ADP + Phosphate + H+ + UDP-N-acetylmuramoyl-L-alanyl-D-gamma-glutamyl-meso-2-6-diaminopimelate | cytosol | 6.3.2.13 | BB050_RS03965 | -
UDP-N-acetylmuramoyl-L-alanyl-D-glutamyl-meso-2,6-diaminoheptanedioate:D-alanyl-D-alanine ligase(ADP-forming) | ATP + Ala-Ala + UDP-N-acetylmuramoyl-L-alanyl-D-gamma-glutamyl-meso-2-6-diaminopimelate => ADP + Phosphate + H+ + UDP-N-acetylmuramoyl-L-alanyl-D-glutamyl-6-carboxy-L-lysyl-D-alanyl- D-alanine | cytosol | 6.3.2.10, 6.3.2.15 | - | -
meso-2,6-diaminoheptanedioate carboxy-lyase (L-lysine-forming) | H+ + meso-2,6-Diaminopimelate => CO2 + L-Lysine | cytosol | 4.1.1.20 | lysA | -
rxn03012 | L-2-Amino-6-oxopimelate => H2O + H+ + tetrahydrodipicolinate | cytosol | 3.5.99.- | - | -
Acetyl-CoA:L-2,3,4,5-tetrahydrodipicolinate N2-acetyltransferase | H2O + Acetyl-CoA + tetrahydrodipicolinate <=> CoA + L-2-Acetamido-6-oxopimelate | cytosol | 2.3.1.89 | BB050_RS10680 | -
Succinyl-CoA:2,3,4,5-tetrahydropyridine-2,6-dicarboxylate N-succinyltransferase | CoA + N-Succinyl-L-2-amino-6-oxopimelate => H2O + Succinyl-CoA + tetrahydrodipicolinate | cytosol | 2.3.1.117 | BB050_RS00615 | -
2,3,4,5-Tetrahydrodipicolinate:NADP+ oxidoreductase | NADPH + H+ + Dihydrodipicolinate => NADP + tetrahydrodipicolinate | cytosol | 1.3.1.26 | - | -

Genes: BB050_RS06160, BB050_RS10680, dapF, BB050_RS03965, lysA, BB050_RS00615